A KEGG organism pathway
Organism: Campylobacter ornithocola (Prokaryotes > Bacteria > Campylobacterota > Campylobacter)
Genes are placed on KEGG's reference pathway by orthology. The organism may not use every step.

[Reaction sequence 1]
1) Pyruvate => (S)-2-Acetolactate. (S)-2-Acetolactate + CO2 <=> 2 Pyruvate (R00226, EC 2.2.1.6). Catalysed by acetolactate synthase I/II/III large subunit: ilvI (CORN_0912); acetolactate synthase I/III small subunit: ilvH (CORN_0911).
2) (S)-2-Acetolactate <=> 3-Hydroxy-3-methyl-2-oxobutanoic acid (R05071, EC 1.1.1.86). Catalysed by ketol-acid reductoisomerase: ilvC (CORN_1012).
3) 3-Hydroxy-3-methyl-2-oxobutanoic acid <=> (R)-2,3-Dihydroxy-3-methylbutanoate. (R)-2,3-Dihydroxy-3-methylbutanoate + NADP+ <=> 3-Hydroxy-3-methyl-2-oxobutanoic acid + NADPH + H+ (R04440, EC 1.1.1.86). Catalysed by ketol-acid reductoisomerase: ilvC.
Alternative to steps 2-3: (S)-2-Acetolactate => (R)-2,3-Dihydroxy-3-methylbutanoate. (R)-2,3-Dihydroxy-3-methylbutanoate + NADP+ <=> (S)-2-Acetolactate + NADPH + H+ (R04439, EC 1.1.1.86). Catalysed by ketol-acid reductoisomerase: ilvC.
4) (R)-2,3-Dihydroxy-3-methylbutanoate => 3-Methyl-2-oxobutanoic acid. (R)-2,3-Dihydroxy-3-methylbutanoate <=> 3-Methyl-2-oxobutanoic acid + H2O (R04441, EC 4.2.1.9). Catalysed by dihydroxy-acid dehydratase: ilvD (CORN_1624).
5) 3-Methyl-2-oxobutanoic acid => L-Valine. L-Valine + 2-Oxoglutarate <=> 3-Methyl-2-oxobutanoic acid + L-Glutamate (R01214, EC 2.6.1.42). Catalysed by branched-chain amino acid aminotransferase: ilvE (CORN_1484).
6) New starting compound: 2-Oxobutanoate => (S)-2-Aceto-2-hydroxybutanoate. Pyruvate + 2-Oxobutanoate <=> (S)-2-Aceto-2-hydroxybutanoate + CO2 (R08648, EC 2.2.1.6). Catalysed by acetolactate synthase I/II/III large subunit: ilvI; acetolactate synthase I/III small subunit: ilvH.
7) (S)-2-Aceto-2-hydroxybutanoate <=> (R)-3-Hydroxy-3-methyl-2-oxopentanoate (R05069, EC 1.1.1.86). Catalysed by ketol-acid reductoisomerase: ilvC.
8) (R)-3-Hydroxy-3-methyl-2-oxopentanoate <=> (R)-2,3-Dihydroxy-3-methylpentanoate. (R)-2,3-Dihydroxy-3-methylpentanoate + NADP+ <=> (R)-3-Hydroxy-3-methyl-2-oxopentanoate + NADPH + H+ (R05068, EC 1.1.1.86). Catalysed by ketol-acid reductoisomerase: ilvC.
9) (R)-2,3-Dihydroxy-3-methylpentanoate => (S)-3-Methyl-2-oxopentanoic acid. (R)-2,3-Dihydroxy-3-methylpentanoate <=> (S)-3-Methyl-2-oxopentanoic acid + H2O (R05070, EC 4.2.1.9). Catalysed by dihydroxy-acid dehydratase: ilvD.
10) (S)-3-Methyl-2-oxopentanoic acid => L-Isoleucine. L-Isoleucine + 2-Oxoglutarate <=> (S)-3-Methyl-2-oxopentanoic acid + L-Glutamate (R02199, EC 2.6.1.42). Catalysed by branched-chain amino acid aminotransferase: ilvE.

[Further reactions]
L-Threonine => 2-Oxobutanoate. L-Threonine <=> 2-Oxobutanoate + Ammonia (R00996, EC 4.3.1.19). Catalysed by threonine dehydratase: ilvA (CORN_1029).
3-Methyl-2-oxobutanoic acid + Acetyl-CoA => alpha-Isopropylmalate. alpha-Isopropylmalate + CoA <=> Acetyl-CoA + 3-Methyl-2-oxobutanoic acid + H2O (R01213, EC 2.3.3.13). Catalysed by 2-isopropylmalate synthase: CORN_0867.
L-Leucine <=> 4-Methyl-2-oxopentanoate. L-Leucine + 2-Oxoglutarate <=> 4-Methyl-2-oxopentanoate + L-Glutamate (R01090, EC 2.6.1.42). Catalysed by branched-chain amino acid aminotransferase: ilvE.

The pathway described above: Valine, leucine and isoleucine biosynthesis - Campylobacter ornithocola
KEGG pathway coj00290
Class: Metabolism > Amino acid metabolism

[Modules complete in this genome]
Valine/isoleucine biosynthesis, pyruvate => valine / 2-oxobutanoate => isoleucine (M00019)
Isoleucine biosynthesis, threonine => 2-oxobutanoate => isoleucine (M00570)
